RNA biosynthesis > RNA polymerase II-dependent transcription > transcription initiation > TFIIh basal transcription factor complex > core module > component RAD3/XPD
Lactuca sativa, MapMan bin assignment (PLAZA 5.0)

Identifier: 15.3.3.5.1.1
Parent bin: RNA biosynthesis > RNA polymerase II-dependent transcription > transcription initiation > TFIIh basal transcription factor complex > core module

Genes assigned to this bin (1):
- Lsat_1_v5_gn_9_3880
